A KEGG organism pathway
Organism: Pannonibacter phragmitetus (Prokaryotes > Bacteria > Alphaproteobacteria > Pannonibacter)
Derived from the reference map by orthology, which does not show that the pathway is active here.

[Reaction sequence 1]
Step 1: 5-Phospho-alpha-D-ribose 1-diphosphate <=> 1-(5-Phospho-D-ribosyl)-ATP. 1-(5-Phospho-D-ribosyl)-ATP + Diphosphate <=> ATP + 5-Phospho-alpha-D-ribose 1-diphosphate (R01071, EC 2.4.2.17). Catalysed by ATP phosphoribosyltransferase: APZ00_01520; ATP phosphoribosyltransferase regulatory subunit: APZ00_01515.
Step 2: 1-(5-Phospho-D-ribosyl)-ATP => Phosphoribosyl-AMP. 1-(5-Phospho-D-ribosyl)-ATP + H2O <=> Phosphoribosyl-AMP + Diphosphate (R04035, EC 3.6.1.31). Catalysed by phosphoribosyl-ATP pyrophosphohydrolase: APZ00_04680.
Step 3: Phosphoribosyl-AMP => 5-(5-Phospho-D-ribosylaminoformimino)-1-(5-phosphoribosyl)-imidazole-4-carboxamide. Phosphoribosyl-AMP + H2O <=> 5-(5-Phospho-D-ribosylaminoformimino)-1-(5-phosphoribosyl)-imidazole-4-carboxamide (R04037, EC 3.5.4.19). Catalysed by phosphoribosyl-AMP cyclohydrolase: APZ00_21900.
Step 4: 5-(5-Phospho-D-ribosylaminoformimino)-1-(5-phosphoribosyl)-imidazole-4-carboxamide <=> N-(5'-Phospho-D-1'-ribulosylformimino)-5-amino-1-(5''-phospho-D-ribosyl)-4-imidazolecarboxamide (R04640, EC 5.3.1.16). Catalysed by phosphoribosylformimino-5-aminoimidazole carboxamide ribotide isomerase: APZ00_04690.
Step 5: N-(5'-Phospho-D-1'-ribulosylformimino)-5-amino-1-(5''-phospho-D-ribosyl)-4-imidazolecarboxamide => D-erythro-1-(Imidazol-4-yl)glycerol 3-phosphate. N-(5'-Phospho-D-1'-ribulosylformimino)-5-amino-1-(5''-phospho-D-ribosyl)-4-imidazolecarboxamide + L-Glutamine <=> D-erythro-1-(Imidazol-4-yl)glycerol 3-phosphate + 1-(5'-Phosphoribosyl)-5-amino-4-imidazolecarboxamide + L-Glutamate (R04558, EC 4.3.2.10). Catalysed by imidazole glycerol-phosphate synthase subunit HisF: APZ00_04685; imidazole glycerol-phosphate synthase subunit HisH: APZ00_04695.
Step 6: D-erythro-1-(Imidazol-4-yl)glycerol 3-phosphate => 3-(Imidazol-4-yl)-2-oxopropyl phosphate. D-erythro-1-(Imidazol-4-yl)glycerol 3-phosphate <=> 3-(Imidazol-4-yl)-2-oxopropyl phosphate + H2O (R03457, EC 4.2.1.19). Catalysed by imidazoleglycerol-phosphate dehydratase: APZ00_04705.
Step 7: 3-(Imidazol-4-yl)-2-oxopropyl phosphate <=> L-Histidinol phosphate. L-Histidinol phosphate + 2-Oxoglutarate <=> 3-(Imidazol-4-yl)-2-oxopropyl phosphate + L-Glutamate (R03243, EC 2.6.1.9). Catalysed by histidinol-phosphate aminotransferase: APZ00_07440.
Step 8: L-Histidinol phosphate => L-Histidinol. L-Histidinol phosphate + H2O <=> L-Histidinol + Orthophosphate (R03013, EC 3.1.3.15). Catalysed by histidinol-phosphatase: APZ00_09255.
Step 9: L-Histidinol => L-Histidinal. L-Histidinol + NAD+ <=> L-Histidinal + NADH + H+ (R03012, EC 1.1.1.23). Catalysed by histidinol dehydrogenase: APZ00_24085.
Step 10: L-Histidinal => L-Histidine. L-Histidinal + H2O + NAD+ <=> L-Histidine + NADH + H+ (R01163, EC 1.1.1.23). Catalysed by histidinol dehydrogenase: APZ00_24085.

[Reaction sequence 2]
Step 1: L-Histidine => Urocanate. L-Histidine <=> Urocanate + Ammonia (R01168, EC 4.3.1.3). Catalysed by histidine ammonia-lyase: APZ00_19995.
Step 2: Urocanate => 4-Imidazolone-5-propanoate. 4-Imidazolone-5-propanoate <=> Urocanate + H2O (R02914, EC 4.2.1.49). Catalysed by urocanate hydratase: APZ00_19985.
Step 3: 4-Imidazolone-5-propanoate => N-Formimino-L-glutamate. 4-Imidazolone-5-propanoate + H2O <=> N-Formimino-L-glutamate (R02288, EC 3.5.2.7). Catalysed by imidazolonepropionase: APZ00_20000.
Step 4: N-Formimino-L-glutamate => N-Formyl-L-glutamate. N-Formimino-L-glutamate + H2O <=> N-Formyl-L-glutamate + Ammonia (R02286, EC 3.5.3.13). Catalysed by formimidoylglutamate deiminase: APZ00_20005.
Step 5: N-Formyl-L-glutamate => L-Glutamate. N-Formyl-L-glutamate + H2O <=> Formate + L-Glutamate (R00525, EC 3.5.1.68). Catalysed by N-formylglutamate deformylase: APZ00_07510, APZ00_19990.

[Further reactions]
L-Glutamate + L-Cysteine => gamma-L-Glutamyl-L-cysteine. ATP + L-Glutamate + L-Cysteine <=> ADP + Orthophosphate + gamma-L-Glutamyl-L-cysteine (R00894, EC 6.3.2.2). Catalysed by glutamate---cysteine ligase: APZ00_01620.
Imidazole-4-acetaldehyde => Imidazole-4-acetate. Imidazole-4-acetaldehyde + NAD+ + H2O <=> Imidazole-4-acetate + NADH + H+ (R04065, EC 1.2.1.3). Catalysed by aldehyde dehydrogenase (NAD+): APZ00_02060, APZ00_23545.

This pathway is Histidine metabolism - Pannonibacter phragmitetus.
KEGG pathway pphr00340
Class: Metabolism > Amino acid metabolism

[Modules complete in this genome]
Histidine biosynthesis, PRPP => histidine (M00026)
Histidine degradation, histidine => N-formiminoglutamate => glutamate (M00045)
